Organism: Lactuca sativa
Source: MapMan bin assignment (PLAZA 5.0)

Genes assigned to this bin (2):
- Lsat_1_v5_gn_5_29520
- Lsat_1_v5_gn_6_21360

MapMan bin: Vesicle trafficking > post-Golgi trafficking > clathrin coated vesicle (CCV) machinery > TPLATE cargo co-adaptor complex > component CAP1/ECA4
Identifier: 22.3.1.7.6
Parent bin: Vesicle trafficking > post-Golgi trafficking > clathrin coated vesicle (CCV) machinery > TPLATE cargo co-adaptor complex
